EMBL GEMs Pelomonas puraquae CCUG 52769: Sulfur metabolism
Organism: Pelomonas puraquae CCUG 52769
4 reactions and 5 genes.
The model file names no subsystems; reactions are grouped by the subsystem or pathway that their identifiers have in BiGG, VMH, KEGG or MetaCyc, so a group may be only a fragment of its pathway.

1. Adenosine 5'-phosphosulfate reductase; (APSR), EC 1.8.4.10
   Adenosine 5'-phosphosulfate + Reduced thioredoxin -> AMP + 2 H+ + Sulfite + Oxidized thioredoxin  (cytosol)
   Genes: WP_088483573.1

2. Sulfite reductase (NADPH2) (SULRi), EC 1.8.1.2
   5 H+ + 3 NADPH + Sulfite -> 3 H2O + Hydrogen sulfide + 3 NADP+  (cytosol)
   Genes: WP_088483519.1 and WP_088485622.1

3. FMNH2 dependent monooxygenase (FDMOtau)
   Reduced FMN + O2 + Taurine -> Aminoacetaldehyde + FMN + H+ + H2O + Sulfite  (cytosol)
   Genes: WP_088483839.1

4. Aminoacetaldehyde oxidation (ALDD31)
   Aminoacetaldehyde + H2O + NAD+ -> Glycine + 2 H+ + NADH  (cytosol)
   Genes: WP_088482666.1

Genes: WP_088482666.1, WP_088483573.1, WP_088483839.1, WP_088483519.1, WP_088485622.1